Isopentenyl diphosphate biosynthesis via DXP pathway in Humibacter ginsenosidimutans

Class: Isoprenoid biosynthesis. Proteins placed by automatic annotation (unreviewed entries).

Sub-pathway: isopentenyl diphosphate from 1-deoxy-D-xylulose 5-phosphate
Step 3 of 6: 4-(cytidine 5'-diphospho)-2-C-methyl-D-erythritol kinase (EC 2.7.1.148). Genes: ispE (FPZ11_06810, A0A5B8M118)
  4-CDP-2-C-methyl-D-erythritol + ATP = 4-CDP-2-C-methyl-D-erythritol 2-phosphate + ADP + H(+) [RHEA:18437]
Step 5 of 6: (E)-4-hydroxy-3-methylbut-2-enyl-diphosphate synthase (flavodoxin) (EC 1.17.7.3). Genes: ispG (FPZ11_00090, A0A5B8MA77)
  (2E)-4-hydroxy-3-methylbut-2-enyl diphosphate + oxidized [flavodoxin] + H2O + 2 H(+) = 2-C-methyl-D-erythritol 2,4-cyclic diphosphate + reduced [flavodoxin] [RHEA:43604]
Step 6 of 6: 4-hydroxy-3-methylbut-2-enyl diphosphate reductase (EC 1.17.7.4). Genes: ispH (FPZ11_06195, A0A5B8MAH4)
  dimethylallyl diphosphate + 2 oxidized [2Fe-2S]-[ferredoxin] + H2O = (2E)-4-hydroxy-3-methylbut-2-enyl diphosphate + 2 reduced [2Fe-2S]-[ferredoxin] + 2 H(+) [RHEA:24825]
  isopentenyl diphosphate + 2 oxidized [2Fe-2S]-[ferredoxin] + H2O = (2E)-4-hydroxy-3-methylbut-2-enyl diphosphate + 2 reduced [2Fe-2S]-[ferredoxin] + 2 H(+) [RHEA:24488]
